Reactions with no subsystem in Vibrio splendidus (part 1 of 3)
Subsystem of Vibrio_splendidus_S43_bc38_testmultiplegenomes (TheMEMOLab/SalmonMicrobialGenomeAtlas_SMGA), a genome-scale metabolic model of Vibrio splendidus. It holds 335 reactions and 268 genes.

- 2 H2O + 2 Ferricytochrome c-553 → 2 H+ + Hydrogen peroxide + 2 Ferrocytochrome c-553 in the cytosol. ferrocytochrome c hydrogen peroxide oxidoreductase (EC 1.11.1.5), encoded by Vibrio_splendidus_S43_bc38__testmultiplegenomes.RAST.CDS.3578 or Vibrio_splendidus_S43_bc38__testmultiplegenomes.RAST.CDS.3320.
- ATP + H+ + Diphosphate ⇌ ADP + Inorganic triphosphate in the cytosol. polyphosphate kinase (EC 2.7.4.1), encoded by Vibrio_splendidus_S43_bc38__testmultiplegenomes.RAST.CDS.2691.
- H2O + Inorganic triphosphate → 2 H+ + Phosphate + Diphosphate in the cytosol. Triphosphate phosphohydrolase (EC 3.6.1.1, 3.6.1.25), encoded by Vibrio_splendidus_S43_bc38__testmultiplegenomes.RAST.CDS.2837.
- AMP + Inorganic triphosphate ⇌ ADP + Diphosphate in the cytosol. adenylate kinase Inorganic triphosphate, encoded by Vibrio_splendidus_S43_bc38__testmultiplegenomes.RAST.CDS.831.
- 2 ATP + Reduced-Flavoproteins + 2 Cbi(II) ⇌ 3 H+ + 2 Inorganic triphosphate + 2 Adenosyl cobinamide + Oxidized-Flavoproteins in the cytosol. R_rxn42230 (EC 2.5.1.17), encoded by Vibrio_splendidus_S43_bc38__testmultiplegenomes.RAST.CDS.4694 or (Vibrio_splendidus_S43_bc38__testmultiplegenomes.RAST.CDS.4356 or Vibrio_splendidus_S43_bc38__testmultiplegenomes.RAST.CDS.1012).
- NAD+ + D-Mannitol 1-phosphate ⇌ H+ + NADH + D-Fructose 6-phosphate in the cytosol. D Mannitol 1 phosphate NAD plus 5 oxidoreductase (EC 1.1.1.17), encoded by Vibrio_splendidus_S43_bc38__testmultiplegenomes.RAST.CDS.4243.
- D-Glucose 6-phosphate ⇌ D-Fructose 6-phosphate in the cytosol. D glucose 6 phosphate aldose ketose isomerase (EC 5.3.1.9), encoded by Vibrio_splendidus_S43_bc38__testmultiplegenomes.RAST.CDS.2978.
- D-Mannose 6-phosphate ⇌ D-Fructose 6-phosphate in the cytosol. D mannose 6 phosphate aldose ketose isomerase (EC 5.3.1.8), encoded by Vibrio_splendidus_S43_bc38__testmultiplegenomes.RAST.CDS.5015 or Vibrio_splendidus_S43_bc38__testmultiplegenomes.RAST.CDS.3064 or Vibrio_splendidus_S43_bc38__testmultiplegenomes.RAST.CDS.4045 or Vibrio_splendidus_S43_bc38__testmultiplegenomes.RAST.CDS.4207 or Vibrio_splendidus_S43_bc38__testmultiplegenomes.RAST.CDS.3847.
- H2O + 6-Phospho-beta-D-glucosyl-(1,4)-D-glucose → D-Glucose + D-Glucose 6-phosphate in the cytosol. 6 phospho beta D glucosyl 1 4 D glucose 6 phosphoglucohydrolase (EC 3.2.1.86), encoded by Vibrio_splendidus_S43_bc38__testmultiplegenomes.RAST.CDS.2314 or Vibrio_splendidus_S43_bc38__testmultiplegenomes.RAST.CDS.4486.
- H2O + Arbutin 6-phosphate ⇌ D-Glucose 6-phosphate + Hydroquinone in the cytosol. Arbutin 6 phosphate glucohydrolase (EC 3.2.1.86), encoded by Vibrio_splendidus_S43_bc38__testmultiplegenomes.RAST.CDS.4486 or Vibrio_splendidus_S43_bc38__testmultiplegenomes.RAST.CDS.2314.
- H2O + Lactose ⇌ D-Glucose + D-Galactose in the cytosol. Lactose galactohydrolase (EC 3.2.1.108, 3.2.1.23), encoded by Vibrio_splendidus_S43_bc38__testmultiplegenomes.RAST.CDS.4179 or Vibrio_splendidus_S43_bc38__testmultiplegenomes.RAST.CDS.631.
- Maltose + Maltohexaose ⇌ D-Glucose + Maltoheptaose in the cytosol. Amylomaltase maltohexaose (EC 2.4.1.25), encoded by Vibrio_splendidus_S43_bc38__testmultiplegenomes.RAST.CDS.4572.
- H2O + Maltopentaose ⇌ D-Glucose + Maltotetraose in the cytosol. Maltodextrin glucosidase maltopentaose, encoded by Vibrio_splendidus_S43_bc38__testmultiplegenomes.RAST.CDS.999.
- H2O + Maltohexaose ⇌ D-Glucose + Maltopentaose in the cytosol. Maltodextrin glucosidase maltohexaose, encoded by Vibrio_splendidus_S43_bc38__testmultiplegenomes.RAST.CDS.999.
- Phosphate + Maltopentaose ⇌ D-Glucose 1-phosphate + Maltotetraose in the cytosol. Maltodextrin phosphorylase maltopentaose, encoded by Vibrio_splendidus_S43_bc38__testmultiplegenomes.RAST.CDS.4571.
- Phosphate + Maltohexaose ⇌ D-Glucose 1-phosphate + Maltopentaose in the cytosol. Maltodextrin phosphorylase maltohexaose, encoded by Vibrio_splendidus_S43_bc38__testmultiplegenomes.RAST.CDS.4571.
- H2O + 3-Phospho-D-glyceroyl phosphate → H+ + Phosphate + 3-Phospho-D-glycerate in the cytosol. 3 Phospho D glyceroyl phosphate phosphohydrolase (EC 3.6.1.7), encoded by Vibrio_splendidus_S43_bc38__testmultiplegenomes.RAST.CDS.1496.
- NAD+ + Dihydrolipoamide ⇌ H+ + NADH + Lipoamide in the cytosol. Dihydrolipoamide NAD plus oxidoreductase (EC 1.8.1.4), encoded by Vibrio_splendidus_S43_bc38__testmultiplegenomes.RAST.CDS.220 or Vibrio_splendidus_S43_bc38__testmultiplegenomes.RAST.CDS.511.
- NAD+ + 3-Hydroxy-2-methylpropanoate ⇌ H+ + NADH + 2-Methyl-3-oxopropanoate in the cytosol. 3 Hydroxy 2 methylpropanoate NAD plus oxidoreductase (EC 1.1.1.31), encoded by Vibrio_splendidus_S43_bc38__testmultiplegenomes.RAST.CDS.18 or Vibrio_splendidus_S43_bc38__testmultiplegenomes.RAST.CDS.2403.
- O-Succinylbenzoyl-CoA → CoA + 1,4-Dihydroxy-2-naphthoate in the cytosol. O Succinylbenzoyl CoA 1 4 dihydroxy 2 naphthoate lyase (EC 4.1.3.36), encoded by Vibrio_splendidus_S43_bc38__testmultiplegenomes.RAST.CDS.2357.
- Hydroxy ethyl Thiamin diphosphate + 2-Oxobutanoate ⇌ Thiamine diphosphate + (S)-2-Aceto-2-hydroxybutanoate in the cytosol. S 2 Aceto 2 hydroxybutanoate pyruvate lyase carboxylating (EC 2.2.1.6), encoded by (Vibrio_splendidus_S43_bc38__testmultiplegenomes.RAST.CDS.3238 or Vibrio_splendidus_S43_bc38__testmultiplegenomes.RAST.CDS.2864) and (Vibrio_splendidus_S43_bc38__testmultiplegenomes.RAST.CDS.3239 or Vibrio_splendidus_S43_bc38__testmultiplegenomes.RAST.CDS.2863).
- 40.1102 ATP + 35.5403 H2O + 0.00280616 Thiamine diphosphate + 0.00280616 Riboflavin + 0.00280616 NAD+ + 0.00280616 Fe2+ + 0.00280616 Iron (Fe3+) + 0.00280616 NADP+ + 0.219088 L-Glutamate + 0.219088 L-Glutamine + 0.00280616 Reduced glutathione + 0.00280616 CoA + 0.0908319 UTP + 0.00280616 FMN + 0.00280616 FAD + 0.00280616 Pyridoxal 5'-phosphate + 0.127801 L-Methionine + 0.00280616 S-Adenosyl-L-methionine + 0.179456 L-Serine + 0.427934 L-Alanine + 0.00280616 Protoheme + 0.135407 GTP + 0.200831 L-Aspartate + 0.50987 Glycine + 0.00280616 UDP-N-acetyl-D-glucosamine + 0.285438 L-Lysine + 0.200831 L-Asparagine + 0.0841036 CTP + 0.00280616 Sulfate + 0.246697 L-Arginine + 0.0472019 L-Tryptophan + 0.154519 L-Phenylalanine + 0.120677 L-Tyrosine + 0.211073 L-Threonine + 0.0761465 L-Cysteine + 0.00280616 5,6,7,8-Tetrahydrofolate + 0.00280616 10-Formyltetrahydrofolate + 0.00280616 5-Methyltetrahydrofolate + 0.00280616 Biotin + 0.375389 L-Leucine + 0.0178801 DATP + 0.00280616 Putrescine + 0.0792636 L-Histidine + 0.352233 L-Valine + 0.184355 L-Proline + 0.00280616 Adenosylcobalamin + 0.0141631 DGTP + 0.0178801 DTTP + 0.241799 L-Isoleucine + 0.0141631 DCTP + 0.00280616 Siroheme + 0.00280616 Co2+ + 0.0250106 Undecaprenyl diphosphate + 0.00280616 Zinc + 0.00280616 Spermidine + 0.00280616 Potassium + 0.00280616 ACP + 0.00280616 Calcium + 0.00280616 Copper + 0.00280616 Manganese + 0.0311453 Phosphatidylethanolamine (dioctadecanoyl, n-C18:0) + 0.0311453 Phosphatidylglycerol (dioctadecanoyl, n-C18:0) + 0.00280616 Chloride + 0.00280616 Ubiquinone-8 + 0.00280616 Menaquinone 8 + 0.00280616 2-Demethylmenaquinone 8 + 0.0250106 Core oligosaccharide lipid A + 0.00280616 Magnesium + 0.0250106 PGP + 0.0311453 Cardiolipin (tetraoctadecanoyl, n-C18:0) + proteinsynth + dnarep + rnatrans → 40 H+ + 40 ADP + 39.9972 Phosphate + Biomass: total + 0.484605 Diphosphate + 0.00280616 5,6-Dimethylbenzimidazole + 0.00280616 Cobinamide + 0.00280616 Apoprotein + 0.0250106 PGPm1 in the cytosol. GramNegativeBiomass auto biomass, no gene assigned.
- Undecaprenyl-diphospho-N-acetylmuramoyl-(N-acetylglucosamine)-L-ala-D-glu-meso-2,6-diaminopimeloyl-D-ala-D-ala + PGPm1 ⇌ Undecaprenyl diphosphate + PGP in the cytosol. Peptidoglycan subunit synthesis, encoded by Vibrio_splendidus_S43_bc38__testmultiplegenomes.RAST.CDS.224 or Vibrio_splendidus_S43_bc38__testmultiplegenomes.RAST.CDS.526.
- (O16 antigen)x2 undecaprenyl diphosphate + O16 antigen undecaprenyl diphosphate ⇌ Undecaprenyl diphosphate + (O16 antigen)x3 undecaprenyl diphosphate in the cytosol. O16 antigen polymerase periplasm, encoded by Vibrio_splendidus_S43_bc38__testmultiplegenomes.RAST.CDS.3049.
- ATP + H2O + Selenomethionine → H+ + Phosphate + Diphosphate + Se-Adenosylselenomethionine in the cytosol. ATP L selenomethione S adenosyltransferase (EC 2.5.1.6), encoded by Vibrio_splendidus_S43_bc38__testmultiplegenomes.RAST.CDS.430.
- ATP + Ammonium + Undecaprenyl-diphospho-N-acetylmuramoyl-(N-acetylglucosamine)-L-alanyl-D-glutamyl-L-lysyl-D-alanyl-D-alanine → H+ + ADP + Phosphate + Undecaprenyl-diphospho-N-acetylmuramoyl-(N-acetylglucosamine)-L-alanyl-D-glutaminyl-L-lysyl-D-alanyl-D-alanine in the cytosol. Undecaprenyl diphospho N acetylmuramoyl N acetylglucosamine (EC 6.3.1.2), encoded by Vibrio_splendidus_S43_bc38__testmultiplegenomes.RAST.CDS.3154.
- ATP + Ammonium + Undecaprenyl-diphospho-N-acetylmuramoyl-(N-acetylglucosamine)-L-ala-D-glu-meso-2,6-diaminopimeloyl-D-ala-D-ala → H+ + ADP + Phosphate + Undecaprenyl-diphospho-N-acetylmuramoyl-(N-acetylglucosamine)-L-alanyl-D-glutaminyl-meso-2,6-diaminopimeloyl-D-alanyl-D-alanine in the cytosol. Undecaprenyl diphospho N acetylmuramoyl N acetylglucosamine (EC 6.3.1.2), encoded by Vibrio_splendidus_S43_bc38__testmultiplegenomes.RAST.CDS.3154.
- Isopentenyl diphosphate + All trans Pentaprenyl diphosphate → H+ + Diphosphate + All trans Hexaprenyl diphosphate in the cytosol. R05613 (EC 2.5.1.-, 2.5.1.33), encoded by Vibrio_splendidus_S43_bc38__testmultiplegenomes.RAST.CDS.2891.
- Isopentenyl diphosphate + All trans Hexaprenyl diphosphate → H+ + Diphosphate + All-trans-Heptaprenyl diphosphate in the cytosol. R05612 (EC 2.5.1.-, 2.5.1.30), encoded by Vibrio_splendidus_S43_bc38__testmultiplegenomes.RAST.CDS.2891.
- 2 O2 + NADH + 2 Nitric oxide → H+ + NAD+ + 2 Nitrate in the cytosol. nitric oxide NADPH2 oxygen oxidoreductase (EC 1.14.12.17), encoded by Vibrio_splendidus_S43_bc38__testmultiplegenomes.RAST.CDS.4974.
- 2 O2 + NADPH + 2 Nitric oxide → H+ + NADP+ + 2 Nitrate in the cytosol. nitric oxide NADPH2 oxygen oxidoreductase (EC 1.14.12.17), encoded by Vibrio_splendidus_S43_bc38__testmultiplegenomes.RAST.CDS.4974.
- H2O + 5-Hydroxyisourate → H+ + CO2 + alltn_R in the cytosol. R06063, encoded by unknown gene.
- H2O + 5-Hydroxyisourate → H+ + CO2 + Allantoin in the cytosol. R06064, encoded by unknown gene.
- ATP + CoA + Fatty acid (Iso-C14:0) → Diphosphate + AMP + itdcoa in the cytosol. FACOAL140ISO (EC 6.2.1.3), encoded by Vibrio_splendidus_S43_bc38__testmultiplegenomes.RAST.CDS.3361 or Vibrio_splendidus_S43_bc38__testmultiplegenomes.RAST.CDS.2865 or Vibrio_splendidus_S43_bc38__testmultiplegenomes.RAST.CDS.882 or Vibrio_splendidus_S43_bc38__testmultiplegenomes.RAST.CDS.605.
- Glycerol 3-phosphate + itdcoa → CoA + 1itdecg3p in the cytosol. isotetradecanoyl glycerol 3 phosphate O acyltransferase (EC 2.3.1.15), encoded by Vibrio_splendidus_S43_bc38__testmultiplegenomes.RAST.CDS.107.
- ATP + CoA + Fatty acid (Anteiso-C15:0) → Diphosphate + AMP + aipdcoa in the cytosol. FACOAL150anteiso (EC 6.2.1.3), encoded by Vibrio_splendidus_S43_bc38__testmultiplegenomes.RAST.CDS.882 or Vibrio_splendidus_S43_bc38__testmultiplegenomes.RAST.CDS.2865 or Vibrio_splendidus_S43_bc38__testmultiplegenomes.RAST.CDS.3361 or Vibrio_splendidus_S43_bc38__testmultiplegenomes.RAST.CDS.605.
- Glycerol 3-phosphate + aipdcoa → CoA + 1aipdecg3p in the cytosol. anteisopentadecanoyl glycerol 3 phosphate O acyltransferase (EC 2.3.1.15), encoded by Vibrio_splendidus_S43_bc38__testmultiplegenomes.RAST.CDS.107.
- ATP + CoA + Fatty acid (Iso-C15:0) → Diphosphate + AMP + ipdcoa in the cytosol. FACOAL150ISO (EC 6.2.1.3), encoded by Vibrio_splendidus_S43_bc38__testmultiplegenomes.RAST.CDS.882 or Vibrio_splendidus_S43_bc38__testmultiplegenomes.RAST.CDS.3361 or Vibrio_splendidus_S43_bc38__testmultiplegenomes.RAST.CDS.2865 or Vibrio_splendidus_S43_bc38__testmultiplegenomes.RAST.CDS.605.
- Glycerol 3-phosphate + ipdcoa → CoA + 1ipdecg3p in the cytosol. isopentadecanoyl glycerol 3 phosphate O acyltransferase (EC 2.3.1.15), encoded by Vibrio_splendidus_S43_bc38__testmultiplegenomes.RAST.CDS.107.
- ATP + CoA + Fatty acid (iso-C16:0) → Diphosphate + AMP + ihdcoa in the cytosol. FACOAL160ISO (EC 6.2.1.3), encoded by Vibrio_splendidus_S43_bc38__testmultiplegenomes.RAST.CDS.605 or Vibrio_splendidus_S43_bc38__testmultiplegenomes.RAST.CDS.882 or Vibrio_splendidus_S43_bc38__testmultiplegenomes.RAST.CDS.2865 or Vibrio_splendidus_S43_bc38__testmultiplegenomes.RAST.CDS.3361.
- Glycerol 3-phosphate + ihdcoa → CoA + 1ihdecg3p in the cytosol. isohexadecanoyl glycerol 3 phosphate O acyltransferase (EC 2.3.1.15), encoded by Vibrio_splendidus_S43_bc38__testmultiplegenomes.RAST.CDS.107.
- ATP + CoA + Fatty acid (Anteiso-C17:0) → Diphosphate + AMP + aihpdcoa in the cytosol. FACOAL170anteiso (EC 6.2.1.3), encoded by Vibrio_splendidus_S43_bc38__testmultiplegenomes.RAST.CDS.605 or Vibrio_splendidus_S43_bc38__testmultiplegenomes.RAST.CDS.2865 or Vibrio_splendidus_S43_bc38__testmultiplegenomes.RAST.CDS.3361 or Vibrio_splendidus_S43_bc38__testmultiplegenomes.RAST.CDS.882.
- Glycerol 3-phosphate + aihpdcoa → CoA + 1aihpdecg3p in the cytosol. anteisoheptadecanoyl glycerol 3 phosphate O acyltransferase (EC 2.3.1.15), encoded by Vibrio_splendidus_S43_bc38__testmultiplegenomes.RAST.CDS.107.
- ATP + CoA + Fatty acid (Iso-C17:0) → Diphosphate + AMP + ihpdcoa in the cytosol. FACOAL170ISO (EC 6.2.1.3), encoded by Vibrio_splendidus_S43_bc38__testmultiplegenomes.RAST.CDS.2865 or Vibrio_splendidus_S43_bc38__testmultiplegenomes.RAST.CDS.3361 or Vibrio_splendidus_S43_bc38__testmultiplegenomes.RAST.CDS.882 or Vibrio_splendidus_S43_bc38__testmultiplegenomes.RAST.CDS.605.
- Glycerol 3-phosphate + ihpdcoa → CoA + 1ihpdecg3p in the cytosol. isoheptadecanoyl glycerol 3 phosphate O acyltransferase (EC 2.3.1.15), encoded by Vibrio_splendidus_S43_bc38__testmultiplegenomes.RAST.CDS.107.
- H+ + NADH + 2-C-methyl-D-erythritol 2,4-cyclodiphosphate → H2O + NAD+ + 1-hydroxy-2-methyl-2-(E)-butenyl 4-diphosphate in the cytosol. 2C methyl D erythritol 2 4 cyclodiphosphate dehydratase, encoded by unknown gene.
- 4-methyl-3-hydroxy-hexanoyl-ACP ⇌ H2O + 4mthex2eACP in the cytosol. 4 methyl 3 hydroxy hexanoyl ACP hydro lyase (EC 4.2.1.0), encoded by Vibrio_splendidus_S43_bc38__testmultiplegenomes.RAST.CDS.737 or Vibrio_splendidus_S43_bc38__testmultiplegenomes.RAST.CDS.1529.
- 6m3hocACP ⇌ H2O + 6mtoct2eACP in the cytosol. 6 methyl 3 hydroxy octanoyl ACP hydro lyase (EC 4.2.1.0), encoded by Vibrio_splendidus_S43_bc38__testmultiplegenomes.RAST.CDS.1529.
- 8m3hdcaACP ⇌ H2O + 8mtdec2eACP in the cytosol. 8 methyl 3 hydroxy decanoyl ACP hydro lyase (EC 4.2.1.0), encoded by Vibrio_splendidus_S43_bc38__testmultiplegenomes.RAST.CDS.1529.
- 10m3hddcaACP ⇌ H2O + 10mtddec2eACP in the cytosol. 10 methyl 3 hydroxy dodecanoyl ACP hydro lyase (EC 4.2.1.0), encoded by Vibrio_splendidus_S43_bc38__testmultiplegenomes.RAST.CDS.737 or Vibrio_splendidus_S43_bc38__testmultiplegenomes.RAST.CDS.1529.
- 12m3hmyrsACP ⇌ H2O + 12mtmrs2eACP in the cytosol. 12 methyl 3 hydroxy tetra decanoyl ACP hydro lyase (EC 4.2.1.0), encoded by Vibrio_splendidus_S43_bc38__testmultiplegenomes.RAST.CDS.1529.
- 14m3hpalmACP ⇌ H2O + 14mtpalm2eACP in the cytosol. 14 methyl 3 hydroxy hexa decanoyl ACP hydro lyase (EC 4.2.1.0), encoded by Vibrio_splendidus_S43_bc38__testmultiplegenomes.RAST.CDS.737 or Vibrio_splendidus_S43_bc38__testmultiplegenomes.RAST.CDS.1529.
- 5m3hhexACP ⇌ H2O + 5mthex2eACP in the cytosol. 5 methyl 3 hydroxy hexanoyl ACP hydro lyase (EC 4.2.1.0), encoded by Vibrio_splendidus_S43_bc38__testmultiplegenomes.RAST.CDS.737 or Vibrio_splendidus_S43_bc38__testmultiplegenomes.RAST.CDS.1529.
- 7m3hocACP ⇌ H2O + 7mtoct2eACP in the cytosol. 7 methyl 3 hydroxy octanoyl ACP hydro lyase (EC 4.2.1.0), encoded by Vibrio_splendidus_S43_bc38__testmultiplegenomes.RAST.CDS.737 or Vibrio_splendidus_S43_bc38__testmultiplegenomes.RAST.CDS.1529.
- 9m3hdcaACP ⇌ H2O + 9mtdec2eACP in the cytosol. 9 methyl 3 hydroxy decanoyl ACP hydro lyase (EC 4.2.1.0), encoded by Vibrio_splendidus_S43_bc38__testmultiplegenomes.RAST.CDS.1529.
- 11m3hddcaACP ⇌ H2O + 11mtddec2eACP in the cytosol. 11 methyl 3 hydroxy dodecanoyl ACP hydro lyase (EC 4.2.1.0), encoded by Vibrio_splendidus_S43_bc38__testmultiplegenomes.RAST.CDS.1529 or Vibrio_splendidus_S43_bc38__testmultiplegenomes.RAST.CDS.737.
- 13m3hmyrsACP ⇌ H2O + 13mtmrs2eACP in the cytosol. 13 methyl 3 hydroxy tetra decanoyl ACP hydro lyase (EC 4.2.1.0), encoded by Vibrio_splendidus_S43_bc38__testmultiplegenomes.RAST.CDS.1529.
- 15m3hpalmACP ⇌ H2O + 15mtpalm2eACP in the cytosol. 15 methyl 3 hydroxy hexa decanoyl ACP hydro lyase (EC 4.2.1.0), encoded by Vibrio_splendidus_S43_bc38__testmultiplegenomes.RAST.CDS.1529 or Vibrio_splendidus_S43_bc38__testmultiplegenomes.RAST.CDS.737.
- CoA + Myristoyl-ACP (n-C14:0ACP) ⇌ Tetradecanoyl-CoA (n-C14:0CoA) + ACP in the cytosol. Acyl carrier protein acetyltransferase, encoded by Vibrio_splendidus_S43_bc38__testmultiplegenomes.RAST.CDS.1022.
- H+ + CoA + Octadecanoyl-ACP (n-C18:0ACP) ⇌ ACP + Stearoyl-CoA (n-C18:0CoA) in the cytosol. stearyl ACP acyl carrier protein transferase (EC 2.3.1.3), encoded by Vibrio_splendidus_S43_bc38__testmultiplegenomes.RAST.CDS.1022.
- ATP + ACP + Tetradecenoate (n-C14:1) → 2 H+ + Diphosphate + AMP + Cis-tetradec-7-enoyl-[acyl-carrier protein] (n-C14:1) in the cytosol. acyl acyl carrier protein synthetase n C14 1 (EC 6.2.1.20), encoded by Vibrio_splendidus_S43_bc38__testmultiplegenomes.RAST.CDS.2484 or Vibrio_splendidus_S43_bc38__testmultiplegenomes.RAST.CDS.1024 or Vibrio_splendidus_S43_bc38__testmultiplegenomes.RAST.CDS.2483.
- 2 H+ + Glycerol 3-phosphate + Cis-tetradec-7-enoyl-[acyl-carrier protein] (n-C14:1) → ACP + 1-tetradec-7-enoyl-sn-glycerol 3-phosphate in the cytosol. glycerol 3 phosphate acyltransferase C14 1 (EC 2.3.1.15), encoded by Vibrio_splendidus_S43_bc38__testmultiplegenomes.RAST.CDS.107 or (Vibrio_splendidus_S43_bc38__testmultiplegenomes.RAST.CDS.2484 or Vibrio_splendidus_S43_bc38__testmultiplegenomes.RAST.CDS.2483 or Vibrio_splendidus_S43_bc38__testmultiplegenomes.RAST.CDS.1024).
- H2O + 1-tetradec-7-enoyl-sn-glycerol 3-phosphate → 2 H+ + Glycerol 3-phosphate + Tetradecenoate (n-C14:1) in the cytosol. Lysophospholipase L1 2 acylglycerophosphotidate n C14 1 periplasm (EC 3.1.1.5), encoded by (Vibrio_splendidus_S43_bc38__testmultiplegenomes.RAST.CDS.1848 or Vibrio_splendidus_S43_bc38__testmultiplegenomes.RAST.CDS.3894) or Vibrio_splendidus_S43_bc38__testmultiplegenomes.RAST.CDS.82.
- Glycerol 3-phosphate + Dodecanoyl-ACP (n-C12:0ACP) → ACP + 1-dodecanoyl-sn-glycerol 3-phosphate in the cytosol. glycerol 3 phosphate acyltransferase C12 0 (EC 2.3.1.15), encoded by Vibrio_splendidus_S43_bc38__testmultiplegenomes.RAST.CDS.107 or (Vibrio_splendidus_S43_bc38__testmultiplegenomes.RAST.CDS.2484 or Vibrio_splendidus_S43_bc38__testmultiplegenomes.RAST.CDS.2483 or Vibrio_splendidus_S43_bc38__testmultiplegenomes.RAST.CDS.1024).
- H2O + 1-dodecanoyl-sn-glycerol 3-phosphate ⇌ H+ + Glycerol 3-phosphate + Dodecanoate (n-C12:0) in the cytosol. Lysophospholipase L1 2 acylglycerophosphotidate n C12 0 periplasm (EC 3.1.1.5), encoded by (Vibrio_splendidus_S43_bc38__testmultiplegenomes.RAST.CDS.1848 or Vibrio_splendidus_S43_bc38__testmultiplegenomes.RAST.CDS.3894) or Vibrio_splendidus_S43_bc38__testmultiplegenomes.RAST.CDS.82.
- ATP + ACP + Dodecanoate (n-C12:0) → H+ + Diphosphate + AMP + Dodecanoyl-ACP (n-C12:0ACP) in the cytosol. laurate acyl carrier protein ligase (EC 6.2.1.20), encoded by (Vibrio_splendidus_S43_bc38__testmultiplegenomes.RAST.CDS.1024 or Vibrio_splendidus_S43_bc38__testmultiplegenomes.RAST.CDS.2483 or Vibrio_splendidus_S43_bc38__testmultiplegenomes.RAST.CDS.2484) or Vibrio_splendidus_S43_bc38__testmultiplegenomes.RAST.CDS.2352.
- H2O + 1-Acyl-sn-glycero-3-phosphoethanolamine (n-C12:0) ⇌ H+ + Sn-Glycero-3-phosphoethanolamine + Dodecanoate (n-C12:0) in the cytosol. Lysophospholipase L1 2 acylglycerophosphoethanolamine n C12 0 periplasm (EC 3.1.1.5), encoded by (Vibrio_splendidus_S43_bc38__testmultiplegenomes.RAST.CDS.1848 or Vibrio_splendidus_S43_bc38__testmultiplegenomes.RAST.CDS.3894) or Vibrio_splendidus_S43_bc38__testmultiplegenomes.RAST.CDS.82.
- H2O + 1-Acyl-sn-glycero-3-phosphoglycerol (n-C12:0) ⇌ H+ + Dodecanoate (n-C12:0) + Glycerophosphoglycerol in the cytosol. Lysophospholipase L1 2 acylglycerophosphoglycerol n C12 0 periplasm (EC 3.1.1.5), encoded by (Vibrio_splendidus_S43_bc38__testmultiplegenomes.RAST.CDS.1848 or Vibrio_splendidus_S43_bc38__testmultiplegenomes.RAST.CDS.3894) or Vibrio_splendidus_S43_bc38__testmultiplegenomes.RAST.CDS.82.
- H2O + 2-dodecanoyl-sn-glycerol 3-phosphate ⇌ 2 H+ + Glycerol 3-phosphate + Dodecanoate (n-C12:0) in the cytosol. Lysophospholipase L2 2 acylglycerophosphotidate n C12 0 (EC 3.1.1.5), encoded by (Vibrio_splendidus_S43_bc38__testmultiplegenomes.RAST.CDS.1848 or Vibrio_splendidus_S43_bc38__testmultiplegenomes.RAST.CDS.3894) or Vibrio_splendidus_S43_bc38__testmultiplegenomes.RAST.CDS.82.
- H2O + 2-Acyl-sn-glycero-3-phosphoethanolamine (n-C12:0) ⇌ H+ + Sn-Glycero-3-phosphoethanolamine + Dodecanoate (n-C12:0) in the cytosol. Lysophospholipase L2 2 acylglycerophosphoethanolamine n C12 0 (EC 3.1.1.5), encoded by (Vibrio_splendidus_S43_bc38__testmultiplegenomes.RAST.CDS.1848 or Vibrio_splendidus_S43_bc38__testmultiplegenomes.RAST.CDS.3894) or Vibrio_splendidus_S43_bc38__testmultiplegenomes.RAST.CDS.82.
- H2O + 2-Acyl-sn-glycero-3-phosphoglycerol (n-C12:0) ⇌ H+ + Dodecanoate (n-C12:0) + Glycerophosphoglycerol in the cytosol. Lysophospholipase L2 2 acylglycerophosphoglycerol n C12 0 (EC 3.1.1.5), encoded by (Vibrio_splendidus_S43_bc38__testmultiplegenomes.RAST.CDS.1848 or Vibrio_splendidus_S43_bc38__testmultiplegenomes.RAST.CDS.3894) or Vibrio_splendidus_S43_bc38__testmultiplegenomes.RAST.CDS.82.
- H2O + Glycerophosphoglycerol → H+ + Glycerol 3-phosphate + Glycerol in the cytosol. Glycerophosphodiester phosphodiesterase (EC 3.1.4.46), encoded by Vibrio_splendidus_S43_bc38__testmultiplegenomes.RAST.CDS.3963 or Vibrio_splendidus_S43_bc38__testmultiplegenomes.RAST.CDS.4012.
- Glycerol 3-phosphate + Myristoyl-ACP (n-C14:0ACP) → ACP + 1-tetradecanoyl-sn-glycerol 3-phosphate in the cytosol. glycerol 3 phosphate acyltransferase C14 0 (EC 2.3.1.15), encoded by Vibrio_splendidus_S43_bc38__testmultiplegenomes.RAST.CDS.107.
- H+ + Myristoyl-ACP (n-C14:0ACP) + 1-tetradecanoyl-sn-glycerol 3-phosphate → ACP + 1,2-ditetradecanoyl-sn-glycerol 3-phosphate in the cytosol. 1 tetradecanoyl sn glycerol 3 phosphate O acyltransferase n C14 0 (EC 2.3.1.51), encoded by Vibrio_splendidus_S43_bc38__testmultiplegenomes.RAST.CDS.2623 or Vibrio_splendidus_S43_bc38__testmultiplegenomes.RAST.CDS.354.
- ATP + Hexadecanoate (n-C16:0) + ACP → 2 H+ + Diphosphate + AMP + Palmitoyl-ACP (n-C16:0ACP) in the cytosol. palmitate acyl carrier protein ligase (EC 6.2.1.20), encoded by Vibrio_splendidus_S43_bc38__testmultiplegenomes.RAST.CDS.2352.
- Palmitoyl-ACP (n-C16:0ACP) + Malonyl-[acyl-carrier protein] → CO2 + ACP + 3ooctdecACP in the cytosol. 3 Oxooctodecanoyl ACP malonyl acyl carrier protein C acyltransferase decarboxylating (EC 2.3.1.0), encoded by Vibrio_splendidus_S43_bc38__testmultiplegenomes.RAST.CDS.900 or Vibrio_splendidus_S43_bc38__testmultiplegenomes.RAST.CDS.1025 or Vibrio_splendidus_S43_bc38__testmultiplegenomes.RAST.CDS.2494 or Vibrio_splendidus_S43_bc38__testmultiplegenomes.RAST.CDS.2481.
- H+ + NADPH + 3ooctdecACP ⇌ NADP+ + 3hoctdecACP in the cytosol. 3 Hydroxyoctodecanoyl ACP NADP plus oxidoreductase (EC 1.1.1.0), encoded by Vibrio_splendidus_S43_bc38__testmultiplegenomes.RAST.CDS.1023.
- 3hoctdecACP ⇌ H2O + Trans-octadec-2-enoyl-[acyl-carrier protein] in the cytosol. trans Octodec 2 enoyl ACP hydro lyase (EC 4.2.1.0), encoded by Vibrio_splendidus_S43_bc38__testmultiplegenomes.RAST.CDS.737.
- (R)-3-Hydroxyoctadecanoyl-[acyl-carrier protein] ⇌ H2O + Trans-octadec-2-enoyl-[acyl-carrier protein] in the cytosol. 3 hydroxyacyl acyl carrier protein dehydratase n C18 0 (EC 4.2.1.61), encoded by Vibrio_splendidus_S43_bc38__testmultiplegenomes.RAST.CDS.737.
- ATP + ACP + Hexadecenoate (n-C16:1) → 2 H+ + Diphosphate + AMP + Cis-hexadec-9-enoyl-[acyl-carrier protein] (n-C16:1) in the cytosol. acyl acyl carrier protein synthetase n C16 1 (EC 6.2.1.20), encoded by Vibrio_splendidus_S43_bc38__testmultiplegenomes.RAST.CDS.2352 or (Vibrio_splendidus_S43_bc38__testmultiplegenomes.RAST.CDS.1024 or Vibrio_splendidus_S43_bc38__testmultiplegenomes.RAST.CDS.2483 or Vibrio_splendidus_S43_bc38__testmultiplegenomes.RAST.CDS.2484).
- 2 H+ + Glycerol 3-phosphate + Cis-hexadec-9-enoyl-[acyl-carrier protein] (n-C16:1) → ACP + 1-hexadec-9-enoyl-sn-glycerol 3-phosphate in the cytosol. glycerol 3 phosphate acyltransferase C16 1 (EC 2.3.1.15), encoded by Vibrio_splendidus_S43_bc38__testmultiplegenomes.RAST.CDS.107.
- H2O + 1-hexadec-9-enoyl-sn-glycerol 3-phosphate ⇌ 2 H+ + Glycerol 3-phosphate + Hexadecenoate (n-C16:1) in the cytosol. Lysophospholipase L1 2 acylglycerophosphotidate n C16 1 periplasm (EC 3.1.1.5), encoded by (Vibrio_splendidus_S43_bc38__testmultiplegenomes.RAST.CDS.3894 or Vibrio_splendidus_S43_bc38__testmultiplegenomes.RAST.CDS.1848) or Vibrio_splendidus_S43_bc38__testmultiplegenomes.RAST.CDS.82.
- 2 H+ + Glycerol 3-phosphate + Palmitoyl-ACP (n-C16:0ACP) → ACP + 1-hexadecanoyl-sn-glycerol 3-phosphate in the cytosol. glycerol 3 phosphate acyltransferase C16 0 (EC 2.3.1.15), encoded by Vibrio_splendidus_S43_bc38__testmultiplegenomes.RAST.CDS.107 or (Vibrio_splendidus_S43_bc38__testmultiplegenomes.RAST.CDS.2484 or Vibrio_splendidus_S43_bc38__testmultiplegenomes.RAST.CDS.2483 or Vibrio_splendidus_S43_bc38__testmultiplegenomes.RAST.CDS.1024).
- H2O + 1-hexadecanoyl-sn-glycerol 3-phosphate ⇌ 2 H+ + Glycerol 3-phosphate + Hexadecanoate (n-C16:0) in the cytosol. Lysophospholipase L1 2 acylglycerophosphotidate n C16 0 periplasm (EC 3.1.1.5), encoded by (Vibrio_splendidus_S43_bc38__testmultiplegenomes.RAST.CDS.3894 or Vibrio_splendidus_S43_bc38__testmultiplegenomes.RAST.CDS.1848) or Vibrio_splendidus_S43_bc38__testmultiplegenomes.RAST.CDS.82.
- H+ + Glycerol 3-phosphate + Octadecanoyl-ACP (n-C18:0ACP) → ACP + 1-octadecanoyl-sn-glycerol 3-phosphate in the cytosol. glycerol 3 phosphate acyltransferase C18 0 (EC 2.3.1.15), encoded by Vibrio_splendidus_S43_bc38__testmultiplegenomes.RAST.CDS.107.
- H2O + 1-octadecanoyl-sn-glycerol 3-phosphate ⇌ H+ + Glycerol 3-phosphate + Octadecanoate (n-C18:0) in the cytosol. Lysophospholipase L1 2 acylglycerophosphotidate n C18 0 periplasm (EC 3.1.1.5), encoded by (Vibrio_splendidus_S43_bc38__testmultiplegenomes.RAST.CDS.3894 or Vibrio_splendidus_S43_bc38__testmultiplegenomes.RAST.CDS.1848) or Vibrio_splendidus_S43_bc38__testmultiplegenomes.RAST.CDS.82.
- 2 H+ + Glycerol 3-phosphate + Cis-octadec-11-enoyl-[acyl-carrier protein] (n-C18:1) → ACP + 1-octadec-11-enoyl-sn-glycerol 3-phosphate in the cytosol. glycerol 3 phosphate acyltransferase C18 1 (EC 2.3.1.15), encoded by Vibrio_splendidus_S43_bc38__testmultiplegenomes.RAST.CDS.107.
- H+ + 1-octadec-11-enoyl-sn-glycerol 3-phosphate + Cis-octadec-11-enoyl-[acyl-carrier protein] (n-C18:1) → ACP + 1,2-dioctadec-11-enoyl-sn-glycerol 3-phosphate in the cytosol. 1 octadec 7 enoyl sn glycerol 3 phosphate O acyltransferase n C18 1 (EC 2.3.1.51), encoded by Vibrio_splendidus_S43_bc38__testmultiplegenomes.RAST.CDS.2623 or Vibrio_splendidus_S43_bc38__testmultiplegenomes.RAST.CDS.354.
- ATP + ACP + Octanoate (n-C8:0) → H+ + Diphosphate + AMP + Octanoyl-ACP (n-C8:0ACP) in the cytosol. RXN 5741c (EC 6.2.1.20, 6.2.1.47), encoded by Vibrio_splendidus_S43_bc38__testmultiplegenomes.RAST.CDS.2352.
- ATP + 1,2-Diacyl-sn-glycerol (dioctadec-11-enoyl, n-C18:1) ⇌ ADP + 1,2-dioctadec-11-enoyl-sn-glycerol 3-phosphate in the cytosol. diacylglycerol kinase n C18 1 (EC 2.7.1.107), encoded by Vibrio_splendidus_S43_bc38__testmultiplegenomes.RAST.CDS.108.
- CTP + 1,2-dioctadec-11-enoyl-sn-glycerol 3-phosphate → H+ + Diphosphate + CDP-1,2-dioctadec-11-enoylglycerol in the cytosol. CDP diacylglycerol synthetase n C18 1 (EC 2.7.7.41), encoded by Vibrio_splendidus_S43_bc38__testmultiplegenomes.RAST.CDS.731.
- Glycerol 3-phosphate + CDP-1,2-dioctadec-11-enoylglycerol ⇌ CMP + Phosphatidylglycerophosphate (dioctadec-11-enoyl, n-C18:1) in the cytosol. Phosphatidylglycerol synthase n C18 1 (EC 2.7.8.5), encoded by Vibrio_splendidus_S43_bc38__testmultiplegenomes.RAST.CDS.1219.
- H2O + Phosphatidylglycerophosphate (dioctadec-11-enoyl, n-C18:1) → H+ + Phosphate + Phosphatidylglycerol (dioctadec-11-enoyl, n-C18:1) in the cytosol. phosphatidylglycerol phosphate phosphatase periplasm n C18 1 (EC 3.1.3.27), encoded by Vibrio_splendidus_S43_bc38__testmultiplegenomes.RAST.CDS.667 or Vibrio_splendidus_S43_bc38__testmultiplegenomes.RAST.CDS.3988.
- L-Serine + CDP-1,2-dioctadec-11-enoylglycerol → 2 H+ + CMP + Phosphatidylserine (dioctadec-11-enoyl, n-C18:1) in the cytosol. Phosphatidylserine syntase n C18 1 (EC 2.7.8.8), encoded by Vibrio_splendidus_S43_bc38__testmultiplegenomes.RAST.CDS.125.
- 2 H+ + Phosphatidylserine (dioctadec-11-enoyl, n-C18:1) → CO2 + Phosphatidylethanolamine (dioctadec-11-enoyl, n-C18:1) in the cytosol. Phosphatidylserine decarboxylase n C18 1 (EC 4.1.1.65), encoded by Vibrio_splendidus_S43_bc38__testmultiplegenomes.RAST.CDS.3005.
- H2O + 1-octadec-11-enoyl-sn-glycerol 3-phosphate ⇌ 2 H+ + Glycerol 3-phosphate + Octadecenoate (n-C18:1) in the cytosol. Lysophospholipase L1 2 acylglycerophosphotidate n C18 1 periplasm (EC 3.1.1.5), encoded by (Vibrio_splendidus_S43_bc38__testmultiplegenomes.RAST.CDS.3894 or Vibrio_splendidus_S43_bc38__testmultiplegenomes.RAST.CDS.1848) or Vibrio_splendidus_S43_bc38__testmultiplegenomes.RAST.CDS.82.
- Glycerol 3-phosphate + Menaquinone 8 → Dihydroxyacetone phosphate + Menaquinol 8 in the cytosol. glycerol 3 phosphate dehydrogenase menaquinone 8 (EC 1.1.99.5), encoded by Vibrio_splendidus_S43_bc38__testmultiplegenomes.RAST.CDS.4502.
- H2O + Dihydroxyacetone phosphate → Phosphate + Dihydroxyacetone in the cytosol. Glycerone phosphate phosphohydrolase (EC 3.1.3.1, 3.1.3.2), encoded by Vibrio_splendidus_S43_bc38__testmultiplegenomes.RAST.CDS.3562 or Vibrio_splendidus_S43_bc38__testmultiplegenomes.RAST.CDS.923 or Vibrio_splendidus_S43_bc38__testmultiplegenomes.RAST.CDS.3998 or Vibrio_splendidus_S43_bc38__testmultiplegenomes.RAST.CDS.3561.
- Menaquinol 8 + Dimethyl sulfoxide ⇌ H2O + Menaquinone 8 + Dimethyl sulfide in the cytosol. Dimethyl sulfoxide reductase Menaquinol 8, encoded by Vibrio_splendidus_S43_bc38__testmultiplegenomes.RAST.CDS.1228 or Vibrio_splendidus_S43_bc38__testmultiplegenomes.RAST.CDS.1226 or Vibrio_splendidus_S43_bc38__testmultiplegenomes.RAST.CDS.1227.
- 2-Demethylmenaquinol 8 + Dimethyl sulfoxide ⇌ H2O + Dimethyl sulfide + 2-Demethylmenaquinone 8 in the cytosol. Dimethyl sulfoxide reductase Demethylmenaquinol 8, encoded by Vibrio_splendidus_S43_bc38__testmultiplegenomes.RAST.CDS.1228 or Vibrio_splendidus_S43_bc38__testmultiplegenomes.RAST.CDS.1226 or Vibrio_splendidus_S43_bc38__testmultiplegenomes.RAST.CDS.1227.
- Fumarate + 2-Demethylmenaquinol 8 ⇌ Succinate + 2-Demethylmenaquinone 8 in the cytosol. fumarate reductase (EC 1.3.99.1), encoded by Vibrio_splendidus_S43_bc38__testmultiplegenomes.RAST.CDS.3012 and Vibrio_splendidus_S43_bc38__testmultiplegenomes.RAST.CDS.3013 and Vibrio_splendidus_S43_bc38__testmultiplegenomes.RAST.CDS.858 and Vibrio_splendidus_S43_bc38__testmultiplegenomes.RAST.CDS.857.
- H+ + NADH + 2-Demethylmenaquinone 8 → NAD+ + 2-Demethylmenaquinol 8 in the cytosol. quinone reductase (EC 1.6.5.2, 1.6.5.3), encoded by Vibrio_splendidus_S43_bc38__testmultiplegenomes.RAST.CDS.2199.
- H+ + 2-Demethylmenaquinol 8 + Trimethylamine N-oxide ⇌ H2O + 2-Demethylmenaquinone 8 + Trimethylamine in the cytosol. Trimethylamine N oxide reductase demethylmenaquinol 8, encoded by Vibrio_splendidus_S43_bc38__testmultiplegenomes.RAST.CDS.1228 or Vibrio_splendidus_S43_bc38__testmultiplegenomes.RAST.CDS.1226 or Vibrio_splendidus_S43_bc38__testmultiplegenomes.RAST.CDS.1227.
- H+ + Menaquinol 8 + Trimethylamine N-oxide ⇌ H2O + Menaquinone 8 + Trimethylamine in the cytosol. Trimethylamine N oxide reductase menaquinol 8, encoded by Vibrio_splendidus_S43_bc38__testmultiplegenomes.RAST.CDS.2131 or Vibrio_splendidus_S43_bc38__testmultiplegenomes.RAST.CDS.2132.
- dhor_S + Menaquinone 8 → Orotate + Menaquinol 8 in the cytosol. dihydroorotic acid menaquinone 8 (EC 1.3.3.1), encoded by Vibrio_splendidus_S43_bc38__testmultiplegenomes.RAST.CDS.1522.
- Fumarate + Menaquinol 8 ⇌ Succinate + Menaquinone 8 in the cytosol. fumarate reductase (EC 1.3.99.1), encoded by Vibrio_splendidus_S43_bc38__testmultiplegenomes.RAST.CDS.3012 and Vibrio_splendidus_S43_bc38__testmultiplegenomes.RAST.CDS.3013 and Vibrio_splendidus_S43_bc38__testmultiplegenomes.RAST.CDS.857 and Vibrio_splendidus_S43_bc38__testmultiplegenomes.RAST.CDS.858.
- L-Lactate + Menaquinone 8 → Pyruvate + Menaquinol 8 in the cytosol. L Lactate dehydrogenase menaquinone (EC 1.1.2.3), encoded by Vibrio_splendidus_S43_bc38__testmultiplegenomes.RAST.CDS.4191.
- Pyruvate + CTP → H+ + Phosphoenolpyruvate + CDP in the cytosol. CTP pyruvate 2 O phosphotransferase (EC 2.7.1.40), encoded by Vibrio_splendidus_S43_bc38__testmultiplegenomes.RAST.CDS.1036 or Vibrio_splendidus_S43_bc38__testmultiplegenomes.RAST.CDS.2859.
- CDP + grxr ⇌ H2O + DCDP + grxo in the cytosol. ribonucleoside diphosphate reductase CDP glutaredoxin, encoded by Vibrio_splendidus_S43_bc38__testmultiplegenomes.RAST.CDS.2004 or Vibrio_splendidus_S43_bc38__testmultiplegenomes.RAST.CDS.3969.
- 3'-Phosphoadenylyl sulfate + grxr ⇌ H+ + Adenosine 3',5'-bisphosphate + Sulfite + grxo in the cytosol. phosphoadenylyl sulfate reductase glutaredoxin (EC 1.8.4.8), encoded by Vibrio_splendidus_S43_bc38__testmultiplegenomes.RAST.CDS.3969 or Vibrio_splendidus_S43_bc38__testmultiplegenomes.RAST.CDS.2004.
- ADP + grxr ⇌ H2O + DADP + grxo in the cytosol. ribonucleoside diphosphate reductase ADP glutaredoxin, encoded by Vibrio_splendidus_S43_bc38__testmultiplegenomes.RAST.CDS.3969 or Vibrio_splendidus_S43_bc38__testmultiplegenomes.RAST.CDS.2004.
- H+ + GMP + DATP ⇌ GDP + DADP in the cytosol. Guanylate kinase, encoded by Vibrio_splendidus_S43_bc38__testmultiplegenomes.RAST.CDS.3116.
- UDP + grxr ⇌ H2O + DUDP + grxo in the cytosol. ribonucleoside diphosphate reductase UDP glutaredoxin, encoded by Vibrio_splendidus_S43_bc38__testmultiplegenomes.RAST.CDS.3969 or Vibrio_splendidus_S43_bc38__testmultiplegenomes.RAST.CDS.2004.
- H2O + Adenosine 3',5'-bisphosphate → Phosphate + AMP in the cytosol. Adenosine 3 5 bisphosphate 3 phosphohydrolase (EC 3.1.3.7), encoded by Vibrio_splendidus_S43_bc38__testmultiplegenomes.RAST.CDS.3129.
- Pyruvate + UTP → H+ + UDP + Phosphoenolpyruvate in the cytosol. UTP pyruvate 2 O phosphotransferase (EC 2.7.1.40), encoded by Vibrio_splendidus_S43_bc38__testmultiplegenomes.RAST.CDS.2859 or Vibrio_splendidus_S43_bc38__testmultiplegenomes.RAST.CDS.1036.
- H+ + NADH + Menaquinone 8 → NAD+ + Menaquinol 8 in the cytosol. NADH dehydrogenase menaquinone 8 0 protons (EC 1.6.5.3), encoded by Vibrio_splendidus_S43_bc38__testmultiplegenomes.RAST.CDS.2199.
- H+ + Succinate + L-Cystathionine ⇌ L-Cysteine + O-Succinyl-L-homoserine in the cytosol. R02508 (EC 2.5.1.48), encoded by Vibrio_splendidus_S43_bc38__testmultiplegenomes.RAST.CDS.208.
- H2O + glycys ⇌ Glycine + L-Cysteine in the cytosol. Gly Cys aminopeptidase (EC 3.4.11.2), encoded by Vibrio_splendidus_S43_bc38__testmultiplegenomes.RAST.CDS.725 or Vibrio_splendidus_S43_bc38__testmultiplegenomes.RAST.CDS.254 or Vibrio_splendidus_S43_bc38__testmultiplegenomes.RAST.CDS.4394 or (Vibrio_splendidus_S43_bc38__testmultiplegenomes.RAST.CDS.1519 or Vibrio_splendidus_S43_bc38__testmultiplegenomes.RAST.CDS.1518) or Vibrio_splendidus_S43_bc38__testmultiplegenomes.RAST.CDS.370 or Vibrio_splendidus_S43_bc38__testmultiplegenomes.RAST.CDS.254 or Vibrio_splendidus_S43_bc38__testmultiplegenomes.RAST.CDS.2660.
- H2O + L glycinylglutamate ⇌ L-Glutamate + Glycine in the cytosol. methionyl aminopeptidase, encoded by Vibrio_splendidus_S43_bc38__testmultiplegenomes.RAST.CDS.725 or Vibrio_splendidus_S43_bc38__testmultiplegenomes.RAST.CDS.254 or Vibrio_splendidus_S43_bc38__testmultiplegenomes.RAST.CDS.4394 or (Vibrio_splendidus_S43_bc38__testmultiplegenomes.RAST.CDS.1518 or Vibrio_splendidus_S43_bc38__testmultiplegenomes.RAST.CDS.1519) or Vibrio_splendidus_S43_bc38__testmultiplegenomes.RAST.CDS.370 or Vibrio_splendidus_S43_bc38__testmultiplegenomes.RAST.CDS.254 or Vibrio_splendidus_S43_bc38__testmultiplegenomes.RAST.CDS.2660.